Organism: Catharanthus roseus
Source: CroseusCyc enzyme list, placed on PMN pathways by enzyme name (computationally predicted pathway/genome database)

Reactions in order:
1. acrolein + NADPH + H+ <=> allyl alcohol + NADP+ (EC 1.1.1.54)
   enzyme: acrolein aldehyde reductase, encoded by CRO_138948, CRO_100879, CRO_100881, CRO_100886
2. acrolein + NADPH + H+ => 1-propanal + NADP+ (EC 1.3.1)
   no enzyme is linked to this step in the database
3. H+ + methylglyoxal + NADPH => hydroxyacetone + NADP+ (EC 1.1.1.21)
   enzyme: methylglyoxal reductase, encoded by CRO_115651, CRO_138948, CRO_135894, CRO_119051, CRO_100879, CRO_100881, CRO_100886, CRO_110639, CRO_119797, CRO_117837
4. (Z)-3-hexanal + NADPH + H+ => (Z)-hex-3-en-ol + NADP+ (EC 1.1.1)
   enzyme: cis-3-hexenal reducatase, encoded by CRO_115651, CRO_135894, CRO_119797, CRO_117837
5. (E)-2-hexenal + NADPH + H+ => (E)-2-hexenol + NADP+ (EC 1.1.1.2)
   enzyme: trans-2-hexenal reductase, encoded by CRO_115651, CRO_138948, CRO_135894, CRO_100879, CRO_100881, CRO_100886, CRO_110639, CRO_119797, CRO_117837
6. (E)-2-pentenal + NADPH + H+ => (E)-2-pentenol + NADP+ (EC 1.1.1)
   enzyme: trans-2-pentenal reductase, encoded by CRO_115651, CRO_138948, CRO_135894, CRO_100879, CRO_100881, CRO_100886, CRO_110639, CRO_119797, CRO_117837
7. trans-4-hexen-3-one + NADPH + H+ => hexan-3-one + NADP+ (EC 1.3.1)
   no enzyme is linked to this step in the database
8. pent-1-en-3-one + NADPH + H+ => 1-pentan-3-one + NADP+ (EC 1.3.1)
   no enzyme is linked to this step in the database
9. but-1-en-3-one + NADPH + H+ => butan-2-one + NADP+ (EC 1.3.1)
   no enzyme is linked to this step in the database
10. (Z)-but-2-enal + NADPH + H+ => 1-butanal + NADP+ (EC 1.3.1)
   no enzyme is linked to this step in the database

Genes (10): CRO_138948, CRO_100879, CRO_100881, CRO_100886, CRO_115651, CRO_135894, CRO_119051, CRO_110639, CRO_119797, CRO_117837

Pathway name: detoxification of reactive carbonyls in chloroplasts

Identifier: PWY-6786
Synonyms: detoxification of small reactive electrophile species in chloroplasts
Pathway class: Metabolic Clusters; Detoxification
Linked pathways: (Z)-3-hexanal -> lipid peroxidation; (E)-2-pentenal -> lipid peroxidation; pent-1-en-3-one -> lipid peroxidation; (E)-2-hexenal -> lipd peroxidation; trans-4-hexen-3-one -> lipid peroxidation; but-1-en-3-one -> lipid peroxidation; (Z)-but-2-enal -> lipid peroxidation; acrolein -> lipid peroxidation
Evidence in the reference record: author statement, experimental
References: PMID 21169366, 19616008

Summary (from the reference record of this pathway):
General Background Oxidative stress in plants often occurs in response to biotic and abiotic stresses. The reactive oxygen species that form under oxidative stress can damage numerous biomolecules, including proteins and lipids. The chloroplast, an organelle often subject to oxidative stress, contains a high proportion of linolenic and linoleic acids in its membrane. When these prevalent fatty acids undergo lipid peroxidation, a variety of short-chain carbonyls may be formed. A subset of these, α,β-unsaturated carbonyls, such as acrolein are known to cause damage to cells and tissues. In chloroplasts, this damage can threaten to disrupt to vital process of photosynthesis [PMID 18538576, 19578873, 12694595]. Therefore, several mechnisms for detoxifying these reactive carbonyl compounds are present in chloroplasts [PMID 21169366]. Glutathione-S-transferase (GST)-based modification of toxic compounds is one robust system that is supported by high levels of glutathione in the chloroplast. But, there is evidence that compounds such as acrolein reduce the rate of photosynthesis when glutathione needed for detoxification in not available to allow the function of several Calvin cycle enzymes [PMID 19578873]. The NADPH-dependent set of reactions depicted in this metabolic cluster provide another means for reducing the toxicity of reactive eletrophilic carbonyl compounds in the chloroplast [PMID 21169366, 19616008]. Similar pathways for detoxification are likely to exist in the mitochondria and cytosol, but, they will be carried out by a set of related enzymes present in those compartments [PMID 21169366]. About This Pathway Two different type of enzymatic activities that can be used to minimize the threat posed by reactive carbonyl compounds are shown in this metabolic cluster. AOR acts to reduce the the unsaturated bond on α,β-unsaturated carbonyls, leading to the production of saturated ketones and aldehydes. Although the action of this enzyme is important, it cannot detoxify the whole assortment of reactive carbonyl compounds on its own. First, it does not show strong activity against α,β-unsaturated carbonyls that have more than 5 carbons. Second, the saturated aldehydes produced by AOR can also be dangerous to the plant. Therefore, additional enzymes with over-lapping substrate specificities, namely, a chloroplastic aldo-keto reductase and chloroplastic aldehyde reductase contribute to the protection of this organelle by reducing the carbonyl groups on toxic compounds to yield the corresponding alcohols [PMID 21169366, 19616008].
